Pathway: Acarbose and validamycin biosynthesis - Bacillus stercoris
KEGG pathway bstr00525
Organism: Bacillus stercoris (Prokaryotes > Bacteria > Bacilli > Bacillus)
The steps and any description are KEGG's general ones. This genome's genes are matched to them by orthology.
Class: Metabolism > Biosynthesis of other secondary metabolites

[Reactions]
  D-Glucose 1-phosphate => dTDP-glucose. dTTP + D-Glucose 1-phosphate <=> Diphosphate + dTDP-glucose (R02328, EC 2.7.7.24). Catalysed by glucose-1-phosphate thymidylyltransferase: spsI (QI003_22425).
  dTDP-glucose => dTDP-4-oxo-6-deoxy-D-glucose. dTDP-glucose <=> dTDP-4-oxo-6-deoxy-D-glucose + H2O (R06513, EC 4.2.1.46). Catalysed by dTDP-glucose 4,6-dehydratase: rfbB (QI003_22420).
